UDP-N-acetyl-alpha-D-glucosamine biosynthesis in Glossina pallidipes

Class: Nucleotide-sugar biosynthesis. Proteins placed by automatic annotation (unreviewed entries).

Sub-pathway: N-acetyl-alpha-D-glucosamine 1-phosphate from alpha-D-glucosamine 6-phosphate (route I)
Step 1 of 2: glucosamine-phosphate N-acetyltransferase (EC 2.3.1.4). Genes: GPAI037988 (A0A1B0A8X2)
  D-glucosamine 6-phosphate + acetyl-CoA = N-acetyl-D-glucosamine 6-phosphate + CoA + H(+) [RHEA:10292]

Sub-pathway: alpha-D-glucosamine 6-phosphate from D-fructose 6-phosphate
Step 1 of 1: glutamine--fructose-6-phosphate transaminase (isomerizing) (EC 2.6.1.16). Genes: GPAI000734 (A0A1A9Z180), GPAI028323 (A0A1A9ZXP4)
  D-fructose 6-phosphate + L-glutamine = D-glucosamine 6-phosphate + L-glutamate [RHEA:13237]
